Organism: Paenibacillus faecis. Proteins placed by automatic annotation (unreviewed entries).

Sub-pathway: dUMP from dCTP (dUTP route)
Step 2 of 2: dUTP diphosphatase (EC 3.6.1.23). Genes: dut (FRY98_01030, A0A5D0CWJ6)
  dUTP + H2O = dUMP + diphosphate + H(+) [RHEA:10248]

Pathway: dUMP biosynthesis (pyrimidine metabolism) in Paenibacillus faecis.
